3',5'-cyclic AMP degradation in Fundulus heteroclitus

Class: Purine metabolism. Proteins placed by automatic annotation (unreviewed entries).

Sub-pathway: AMP from 3',5'-cyclic AMP
Step 1 of 1: 3',5'-cyclic-AMP phosphodiesterase (EC 3.1.4.53). Genes: ENSFHEG00000006223.1 (A0A146NLY1), ENSFHEG00000001663.1 (A0A3Q2NPM8), ENSFHEG00000005314.1 (A0A3Q2NXD1), ENSFHEG00000016937.1 (A0A3Q2PPN6), ENSFHEG00000016649.1 (A0A3Q2QSS4), PDE4B (A0A3Q2QTG8), ENSFHEG00000005895.1 (A0A3Q2SWQ8), ENSFHEG00000011126.1 (A0A3Q2T5W2)
  3',5'-cyclic AMP + H2O = AMP + H(+) [RHEA:25277]

Not placed at a step:
Other members. Genes: ENSFHEG00000005946.1 (A0A3Q2P083)
